Gluconeogenesis in Castanea mollissima

Class: Carbohydrate biosynthesis. Proteins placed by automatic annotation (unreviewed entries).

Member: phosphoenolpyruvate carboxykinase (ATP) (EC 4.1.1.49). Genes: CMV_022388 (A0A8J4QI31), CMV_016516 (A0A8J4R7W4), CMV_021249 (A0A8J4VCU3)
  oxaloacetate + ATP = phosphoenolpyruvate + ADP + CO2 [RHEA:18617]
